L-valine degradation in Kocuria soli

Class: Amino-acid degradation. Proteins placed by automatic annotation (unreviewed entries).

Member: 3-hydroxyisobutyrate dehydrogenase (EC 1.1.1.31). Genes: mmsB (EDL96_10805, A0A3N3ZPV3)
  3-hydroxy-2-methylpropanoate + NAD(+) = 2-methyl-3-oxopropanoate + NADH + H(+) [RHEA:17681]
